RNA processing > mRNA silencing > miRNA pathway > DCL1-HYL1 miRNA biogenesis complex > component TOUGH
Trochodendron aralioides, MapMan bin assignment (PLAZA 5.0)

Identifier: 16.9.2.1.4
Parent bin: RNA processing > mRNA silencing > miRNA pathway > DCL1-HYL1 miRNA biogenesis complex

Genes assigned to this bin (1):
- TAR622G0769
